Pathway: Starch and sucrose metabolism - Monomorium pharaonis (pharaoh ant)
KEGG pathway mpha00500
Organism: Monomorium pharaonis (pharaoh ant) (Eukaryotes > Animals > Insects > Hymenoptera)
The steps and any description are KEGG's general ones. This genome's genes are matched to them by orthology.
Class: Metabolism > Carbohydrate metabolism

Glycogen biosynthesis, glucose-1P => glycogen/starch (module M00854, complete in this genome):
(1) D-Glucose 1-phosphate => UDP-glucose. UTP + D-Glucose 1-phosphate <=> Diphosphate + UDP-glucose (R00289, EC 2.7.7.9). Catalysed by UTP--glucose-1-phosphate uridylyltransferase: UGP (105832737).
(2) UDP-glucose => Amylose. UDP-glucose + Amylose <=> UDP + Amylose (R00292, EC 2.4.1.11). Catalysed by glycogen synthase: GlyS (105832697).
(3) From the substrate of step 1: D-Glucose 1-phosphate => ADP-glucose. Reaction R00948. No gene is listed for this step.
(4) ADP-glucose => Amylose. Reaction R02421. No gene is listed for this step.
(5) Amylose <=> Starch (R02110, EC 2.4.1.18). Catalysed by 1,4-alpha-glucan branching enzyme: AGBE (105834424).

Glycogen degradation, glycogen => glucose-6P (module M00855, complete in this genome):
(1) Starch => D-Glucose 1-phosphate. Starch + Orthophosphate <=> Amylose + D-Glucose 1-phosphate (R02111, EC 2.4.1.1). Catalysed by glycogen phosphorylase: Glyp (105836152); glycogen debranching enzyme: 105836240.
(2) D-Glucose 1-phosphate <=> D-Glucose 6-phosphate (R08639, EC 5.4.2.2). Catalysed by phosphoglucomutase: Pgm1 (105836606).

Further reactions:
- D-Glucose => D-Glucose 6-phosphate. ATP + D-Glucose <=> ADP + D-Glucose 6-phosphate (R00299, EC 2.7.1.1). Catalysed by hexokinase: Hex-A (105832332), 105837144.
- alpha,alpha-Trehalose => D-Glucose. alpha,alpha-Trehalose + H2O <=> 2 D-Glucose (R00010, EC 3.2.1.28). Catalysed by alpha,alpha-trehalase: 105831468, 105838980.
- D-Glucose 6-phosphate <=> D-Fructose 6-phosphate (R00771, EC 5.3.1.9). Catalysed by glucose-6-phosphate isomerase: Pgi (105832731).
- UDP-glucose + D-Glucose 6-phosphate => alpha,alpha'-Trehalose 6-phosphate. UDP-glucose + alpha-D-Glucose 6-phosphate <=> UDP + alpha,alpha'-Trehalose 6-phosphate (R02737, EC 2.4.1.15). Catalysed by trehalose 6-phosphate synthase/phosphatase: Tps1 (105829043).
- alpha,alpha'-Trehalose 6-phosphate => alpha,alpha-Trehalose. alpha,alpha'-Trehalose 6-phosphate + H2O <=> alpha,alpha-Trehalose + Orthophosphate (R02778, EC 3.1.3.12). Catalysed by trehalose 6-phosphate synthase/phosphatase: Tps1.
- Cellulose => Cellodextrin. Cellulose + H2O <=> Cellulose + Cellodextrin (R11307, EC 3.2.1.4). Catalysed by endoglucanase: 105831215.
- Cellodextrin <=> Cellobiose (R11308, EC 3.2.1.4). Catalysed by endoglucanase: 105831215.
- Starch <=> Dextrin + Maltose (R02112, EC 3.2.1.1). Catalysed by alpha-amylase: 105839346, 105839347.
- Maltose => D-Glucose. Maltose + H2O <=> 2 D-Glucose (R00028, EC 3.2.1.20). Catalysed by alpha-glucosidase: 105828798, Hbg3 (105833482), 114254895; lysosomal alpha-glucosidase: 105831235.
- Maltodextrin => Maltose. Maltodextrin + H2O <=> Maltose (R11262, EC 3.2.1.1). Catalysed by alpha-amylase: 105839346, 105839347.
- Sucrose => D-Glucose + D-Fructose. Sucrose + H2O <=> D-Fructose + D-Glucose (R00801, EC 3.2.1.20). Catalysed by alpha-glucosidase: 105828798, Hbg3, 114254895; lysosomal alpha-glucosidase: 105831235.
- D-Fructose => D-Fructose 6-phosphate. ATP + D-Fructose <=> ADP + D-Fructose 6-phosphate (R00760, EC 2.7.1.1). Catalysed by hexokinase: Hex-A, 105837144.

Other genes on the map:
- Pgm2a (105833091): phosphoglucomutase-2 [K15779; EC 5.4.2.2, 5.4.2.7]

Modules complete in this genome:
- Glycogen degradation, glycogen => glucose-6P (M00855)
- Glycogen biosynthesis, glucose-1P => glycogen/starch (M00854)
